toluene degradation to benzoate

Organism: Sorghum bicolor
Source: SorghumCyc 1.0.1 (computationally predicted pathway/genome database)

Identifier: TOLUENE-DEG-CATECHOL-PWY
Synonyms: toluene degradation via catechol
Pathway class: Toluene
Linked pathways: benzoate -> meta cleavage pathway of aromatic compounds
Expected taxonomic range: Proteobacteria
Evidence: computational

Reactions in order:
1. toluene + NADH + O2 => benzyl alcohol + NAD+ + H2O (EC 1.14.13.-; TOLUENE-SIDE-CHAIN-MONOOXYGENASE-RXN)
   no enzyme is linked to this step in the database
2. benzyl alcohol + NAD+ => benzaldehyde + NADH (EC 1.1.1.90; BENZYL-ALC-DEHYDROGENASE-RXN)
   enzyme: aryl-alcohol dehydrogenase, encoded by Sb10g006310.1 (SB10G006310.1), Sb10g006300.1 (SB10G006300.1), Sb10g006290.1 (SB10G006290.1), Sb10g006280.1 (SB10G006280.1), Sb10g006270.1 (SB10G006270.1), Sb08g016410.1 (SB08G016410.1), Sb07g006090.1 (SB07G006090.1), Sb06g028240.1 (SB06G028240.1), Sb06g001430.1 (SB06G001430.1), Sb04g005950.2 (SB04G005950.2), Sb04g005950.1 (SB04G005950.1), Sb02g024220.1 (SB02G024220.1), Sb02g024210.1 (SB02G024210.1), Sb02g024200.1 (SB02G024200.1), Sb02g024190.1 (SB02G024190.1)
3. H2O + NAD+ + benzaldehyde => NADH + benzoate + 2 H+ (EC 1.2.1.28; BENZALDEHYDE-DEHYDROGENASE-(NAD+)-RXN)
   no enzyme is linked to this step in the database

Genes (15): Sb10g006310.1, Sb10g006300.1, Sb10g006290.1, Sb10g006280.1, Sb10g006270.1, Sb08g016410.1, Sb07g006090.1, Sb06g028240.1, Sb06g001430.1, Sb04g005950.2, Sb04g005950.1, Sb02g024220.1, Sb02g024210.1, Sb02g024200.1, Sb02g024190.1
